# Nucleotide excision repair - Paraburkholderia hospita
KEGG pathway phs03420
Organism: Paraburkholderia hospita (Prokaryotes > Bacteria > Betaproteobacteria > Paraburkholderia)
The steps and any description are KEGG's general ones. This genome's genes are matched to them by orthology.
Class: Genetic Information Processing > Replication and repair

Nucleotide excision repair (NER) is a mechanism to recognize and repair bulky DNA damage caused by compounds, environmental carcinogens, and exposure to UV-light. In humans hereditary defects in the NER pathway are linked to at least three diseases: xeroderma pigmentosum (XP), Cockayne syndrome (CS), and trichothiodystrophy (TTD). The repair of damaged DNA involves at least 30 polypeptides within two different sub-pathways of NER known as transcription-coupled repair (TCR-NER) and global genome repair (GGR-NER). TCR refers to the expedited repair of lesions located in the actively transcribed strand of genes by RNA polymerase II (RNAP II). In GGR-NER the first step of damage recognition involves XPC-hHR23B complex together with XPE complex (in prokaryotes, uvrAB complex). The following steps of GGR-NER and TCR-NER are similar.

## Genes
- mfd (C2L64_08875): transcription-repair coupling factor [K03723; EC 5.6.2.4]
- uvrA (C2L64_05390): excinuclease ABC subunit A [K03701]
- C2L64_01880: excinuclease ABC subunit UvrA [K03701]
- C2L64_11170: excinuclease ABC subunit UvrB [K03702]
- C2L64_04720: excinuclease ABC subunit UvrC [K03703]
- C2L64_04435: ATP-dependent helicase [K03657; EC 5.6.2.4]
- C2L64_05165: DNA helicase II [K03657; EC 5.6.2.4]
- C2L64_48485: ATP-dependent helicase [K03657; EC 5.6.2.4]
- C2L64_31630: DNA polymerase I [K02335; EC 2.7.7.7]
- ligA (C2L64_06560): NAD-dependent DNA ligase LigA [K01972; EC 6.5.1.2]
- C2L64_24890: ATP-dependent DNA helicase [K10844; EC 5.6.2.3]
